Organism: Filimonas lacunae NBRC 104114, genome GCF_002355595.1 (Bacteroidota); 21 of 21 orthologous groups of one pathway present.

- RpsA, Ribosomal protein S1 (COG0539): FLA_RS00770 (WP_076379446.1, 631 aa)
- RpsB, Ribosomal protein S2 (COG0052): FLA_RS29010 (WP_076376944.1, 293 aa)
- RpsC, Ribosomal protein S3 (COG0092): FLA_RS00680 (WP_076379463.1, 264 aa)
- RpsD, Ribosomal protein S4 or related protein (COG0522): FLA_RS06150 (WP_076380123.1, 201 aa)
- RpsE, Ribosomal protein S5 (COG0098): FLA_RS00735 (WP_076379452.1, 173 aa)
- RpsF, Ribosomal protein S6 (COG0360): FLA_RS21640 (WP_076382479.1, 117 aa)
- RpsG, Ribosomal protein S7 (COG0049): FLA_RS00615 (WP_076379474.1, 155 aa)
- RpsH, Ribosomal protein S8 (COG0096): FLA_RS00720 (WP_076379455.1, 132 aa)
- RpsI, Ribosomal protein S9 (COG0103): FLA_RS29005 (WP_076376942.1, 129 aa)
- RpsJ, Ribosomal protein S10 (COG0051): FLA_RS00645 (WP_068242832.1, 101 aa)
- RpsK, Ribosomal protein S11 (COG0100): FLA_RS06145 (WP_076380124.1, 133 aa)
- RpsL, Ribosomal protein S12 (COG0048): FLA_RS00610 (WP_076379475.1, 126 aa)
- RpsM, Ribosomal protein S13 (COG0099): FLA_RS06140 (WP_076380125.1, 126 aa)
- RpsN, Ribosomal protein S14 (COG0199): FLA_RS00715 (WP_076379456.1, 89 aa)
- RpsO, Ribosomal protein S15P/S13E (COG0184): FLA_RS08275 (WP_076381194.1, 90 aa)
- RpsP, Ribosomal protein S16 (COG0228): FLA_RS32000 (WP_317043526.1, 148 aa)
- RpsQ, Ribosomal protein S17 (COG0186): FLA_RS00695 (WP_076379460.1, 85 aa)
- RpsR, Ribosomal protein S18 (COG0238): FLA_RS21645 (WP_076382480.1, 88 aa)
- RpsS, Ribosomal protein S19 (COG0185): FLA_RS00670 (WP_076379465.1, 89 aa)
- RpsT, Ribosomal protein S20 (COG0268): FLA_RS02800 (WP_076382068.1, 87 aa)
- RpsU, Ribosomal protein S21 (COG0828): FLA_RS03320 (WP_076381969.1, 65 aa)

Pathway or system: Ribosome 30S subunit.
